Organism: Oceaniradius stylonematis. Proteins placed by automatic annotation (unreviewed entries).

Sub-pathway: (S)-dihydroorotate from bicarbonate
Step 1 of 3: carbamoyl-phosphate synthase (glutamine-hydrolyzing) (EC 6.3.5.5); glutaminase (EC 3.5.1.2). Genes: carA (DEM25_010155, A0A3A8ALI3)
  hydrogencarbonate + L-glutamine + 2 ATP + H2O = carbamoyl phosphate + L-glutamate + 2 ADP + phosphate + 2 H(+) [RHEA:18633]
  L-glutamine + H2O = L-glutamate + NH4(+) [RHEA:15889]
Step 1 of 3: carbamoyl-phosphate synthase (glutamine-hydrolyzing) (EC 6.3.5.5); carbamoyl-phosphate synthase (ammonia) (EC 6.3.4.16). Genes: carB (DEM25_010125, A0A3A8AL54)
  hydrogencarbonate + L-glutamine + 2 ATP + H2O = carbamoyl phosphate + L-glutamate + 2 ADP + phosphate + 2 H(+) [RHEA:18633]
  hydrogencarbonate + NH4(+) + 2 ATP = carbamoyl phosphate + 2 ADP + phosphate + 2 H(+) [RHEA:18029]
Step 2 of 3: aspartate carbamoyltransferase (EC 2.1.3.2). Genes: pyrB (DEM25_012150, A0A3A8AFC0)
  carbamoyl phosphate + L-aspartate = N-carbamoyl-L-aspartate + phosphate + H(+) [RHEA:20013]

Sub-pathway: orotate from (S)-dihydroorotate (quinone route)
Step 1 of 1: dihydroorotate dehydrogenase (quinone) (EC 1.3.5.2). Genes: pyrD (DEM25_004450, A0A3A8A9V1)
  (S)-dihydroorotate + a quinone = orotate + a quinol [RHEA:30187]

Sub-pathway: UMP from orotate
Step 1 of 2: orotate phosphoribosyltransferase (EC 2.4.2.10). Genes: pyrE (DEM25_010995, A0A3A8AA09)
  orotidine 5'-phosphate + diphosphate = orotate + 5-phospho-alpha-D-ribose 1-diphosphate [RHEA:10380]
Step 2 of 2: orotidine-5'-phosphate decarboxylase (EC 4.1.1.23). Genes: pyrF (DEM25_001240, A0A3A8AE72)
  orotidine 5'-phosphate + H(+) = UMP + CO2 [RHEA:11596]

Pathway: UMP biosynthesis via de novo pathway (pyrimidine metabolism) in Oceaniradius stylonematis.
